CTP biosynthesis via de novo pathway in Campylobacter corcagiensis

Class: Pyrimidine metabolism. Proteins placed by automatic annotation (unreviewed entries).

Sub-pathway: UDP from UMP (UMPK route)
Step 1 of 1: UMP kinase (EC 2.7.4.22). Genes: pyrH (IMC76_00745, A0A7M1LFK6)
  UMP + ATP = UDP + ADP [RHEA:24400]

Sub-pathway: CTP from UDP
Step 2 of 2: CTP synthase (glutamine hydrolyzing) (EC 6.3.4.2). Genes: pyrG (IMC76_03705, A0A7M1LK54)
  UTP + L-glutamine + ATP + H2O = CTP + L-glutamate + ADP + phosphate + 2 H(+) [RHEA:26426]
  UTP + NH4(+) + ATP = CTP + ADP + phosphate + 2 H(+) [RHEA:16597]
  L-glutamine + H2O = L-glutamate + NH4(+) [RHEA:15889]
